Polypeptide chain elongation in Hesseltinella vesiculosa

Class: Protein biosynthesis. Proteins placed by automatic annotation (unreviewed entries).

Member. Genes: DM01DRAFT_1336928 (A0A1X2GFF6), DM01DRAFT_1381574 (A0A1X2GRP3)
  ATP + H2O = ADP + phosphate + H(+) [RHEA:13065]
Other members. Genes: MEF1 (DM01DRAFT_1338334, A0A1X2GAE7)
